# Cell wall organisation > pectin > modification and degradation > pectin-dependent cell adhesion

Organism: Lotus japonicus
Source: MapMan bin assignment (MapMan store resource 543)

Cell wall organisation > pectin > modification and degradation > pectin-dependent cell adhesion > glycosyltransferase (QUA1) (2):
- lotjagi1g1v0591500
- lotjagi2g1v0272800

Cell wall organisation > pectin > modification and degradation > pectin-dependent cell adhesion > pectin methyltransferase (QUA2) (2):
lotjagi1g1v0240000, lotjagi4g1v0087900

Cell wall organisation > pectin > modification and degradation > pectin-dependent cell adhesion > fucosyl transferase (ESMD) (3):
lotjagi1g1v0153300_lc, lotjagi3g1v0337000, lotjagi4g1v0081500

Cell wall organisation > pectin > modification and degradation > pectin-dependent cell adhesion > fucosyl transferase (FRB) (3):
- lotjagi1g1v0082500
- lotjagi3g1v0217500
- lotjagi4g1v0325600

Cell wall organisation > pectin > modification and degradation > pectin-dependent cell adhesion > regulatory protein (ELMO) (3):
lotjagi6g1v0290700, lotjagi3g1v0469300, lotjagi6g1v0205700

Identifier: 21.3.5.5
Parent bin: Cell wall organisation > pectin > modification and degradation
Child terms with annotated genes: Cell wall organisation > pectin > modification and degradation > pectin-dependent cell adhesion > glycosyltransferase (QUA1) (2); Cell wall organisation > pectin > modification and degradation > pectin-dependent cell adhesion > pectin methyltransferase (QUA2) (2); Cell wall organisation > pectin > modification and degradation > pectin-dependent cell adhesion > fucosyl transferase (ESMD) (3); Cell wall organisation > pectin > modification and degradation > pectin-dependent cell adhesion > fucosyl transferase (FRB) (3); Cell wall organisation > pectin > modification and degradation > pectin-dependent cell adhesion > regulatory protein (ELMO) (3)
